Organism: Homo sapiens
Evidence: text mining, prediction, high-throughput screens or automatic expansion of pathway diagrams; not curated as such by hand

Text-mined or predicted regulation:
E2F4 (Transcription factor E2F4) regulates transcription of [this gene product] [HTRIdb, PAZAR, DoRothEA confidence D; PMID 17531812]
HIF1A (Hypoxia-inducible factor 1-alpha) regulates transcription of [this gene product] [PAZAR, DoRothEA confidence D; PMID 21447827]
Transcription factors without a cited paper, each regulates transcription of [this gene product]: CEBPA, CTCF, E2F1, EGR1, ETS1, FOXA1, FOXP1, GATA3, STAT1, TAL1, TFAP2C [PAZAR, DoRothEA confidence D]; SMAD4 [ARACNe-GTEx, ReMap, DoRothEA confidence C]
Phosphorylation at Ser1032 by [this gene product] [RLIMS-P; PMID 26052940]

Target: ULK2
Identifier: Q8IYT8
Protein name: Serine/threonine-protein kinase ULK2